Pathway: Other glycan degradation - Pullulanibacillus sp. KACC 23026
KEGG pathway puk00511
Organism: Pullulanibacillus sp. KACC 23026 (Prokaryotes > Bacteria > Bacilli > Pullulanibacillus)
The steps and any description are KEGG's general ones. This genome's genes are matched to them by orthology.
Class: Metabolism > Glycan biosynthesis and metabolism

Genes:
PU629_12950: glycoside hydrolase family 2 TIM barrel-domain containing protein [K01190; EC 3.2.1.23]
PU629_16560: glycoside hydrolase family 2 TIM barrel-domain containing protein [K01190; EC 3.2.1.23]
PU629_17290: glycoside hydrolase family 2 TIM barrel-domain containing protein [K01190; EC 3.2.1.23]
PU629_03135: beta galactosidase jelly roll domain-containing protein [K01192; EC 3.2.1.25]
PU629_12900: alpha-L-fucosidase [K01206; EC 3.2.1.51]
PU629_12925: glycoside hydrolase family 95 protein [K15923; EC 3.2.1.51]
PU629_16550: glycoside hydrolase family 95 protein [K15923; EC 3.2.1.51]
